Organism: Zygotorulaspora mrakii. Proteins placed by automatic annotation (unreviewed entries).

Other members. Genes: HG535_0C01870 (A0A7H9AZQ0), HG535_0D05630 (A0A7H9B380)

Pathway: selenocysteinyl-tRNA(Sec) biosynthesis (aminoacyl-trna biosynthesis) in Zygotorulaspora mrakii.
